Organism: Candidatus Kinetoplastidibacterium galati TCC219. Proteins placed by automatic annotation (unreviewed entries).

Sub-pathway: L-seryl-tRNA(Sec) from L-serine and tRNA(Sec)
Step 1 of 1: serine--tRNA ligase (EC 6.1.1.11). Genes: serS (ST1E_0898, M1L9K2)
  tRNA(Ser) + L-serine + ATP = L-seryl-tRNA(Ser) + AMP + diphosphate + H(+) [RHEA:12292]
  tRNA(Sec) + L-serine + ATP = L-seryl-tRNA(Sec) + AMP + diphosphate + H(+) [RHEA:42580]

Pathway: selenocysteinyl-tRNA(Sec) biosynthesis (aminoacyl-trna biosynthesis) in Candidatus Kinetoplastidibacterium galati TCC219.
